Organism: Parvularcula bermudensis HTCC2503. Proteins placed by automatic annotation (unreviewed entries).

Sub-pathway: L-cysteine from L-serine
Step 1 of 2: serine O-acetyltransferase (EC 2.3.1.30). Genes: PB2503_01772 (E0TBU0)
  L-serine + acetyl-CoA = O-acetyl-L-serine + CoA [RHEA:24560]
Step 2 of 2: cysteine synthase (EC 2.5.1.47). Genes: PB2503_12934 (E0TG53)
  O-acetyl-L-serine + hydrogen sulfide = L-cysteine + acetate [RHEA:14829]

Pathway: L-cysteine biosynthesis (amino-acid biosynthesis) in Parvularcula bermudensis HTCC2503.
